Pathway: Degradation of flavonoids - Pseudoxanthomonas daejeonensis
KEGG pathway pdd00946
Organism: Pseudoxanthomonas daejeonensis (Prokaryotes > Bacteria > other Gammaproteobacteria > Pseudoxanthomonas)
Derived from the reference map by orthology, which does not show that the pathway is active here.
Only part of this genome's gene assignments is listed here.
Class: Metabolism > Biosynthesis of other secondary metabolites

[Reactions]
  Daidzin => Daidzein. Daidzin + H2O <=> Daidzein + beta-D-Glucose (R13051, EC 3.2.1.21). Catalysed by beta-glucosidase: MNQ95_04585, MNQ95_06210, MNQ95_09105.
  Genistin => Genistein. Genistin + H2O <=> Genistein + beta-D-Glucose (R13052, EC 3.2.1.21). Catalysed by beta-glucosidase: MNQ95_04585, MNQ95_06210, MNQ95_09105.
  Isoquercitrin => Quercetin. Isoquercitrin + H2O <=> Quercetin + beta-D-Glucose (R13065, EC 3.2.1.21). Catalysed by beta-glucosidase: MNQ95_04585, MNQ95_06210, MNQ95_09105.
  Naringenin 7-O-beta-D-glucoside => Naringenin. Naringenin 7-O-beta-D-glucoside + H2O <=> Naringenin + beta-D-Glucose (R13081, EC 3.2.1.21). Catalysed by beta-glucosidase: MNQ95_04585, MNQ95_06210, MNQ95_09105.
